Enzyme classification (part 1 of 2)
Eucalyptus grandis, MapMan bin assignment (PLAZA 5.0)

Identifier: 50
Child terms with annotated genes: Enzyme classification > EC_1 oxidoreductases (1062); Enzyme classification > EC_2 transferases (1563); Enzyme classification > EC_3 hydrolases (298); Enzyme classification > EC_4 lyases (53); Enzyme classification > EC_5 isomerases (10); Enzyme classification > EC_6 ligases (10)

Enzyme classification > EC_1 oxidoreductases (1062):
Eucgr.A00391, Eucgr.A00392, Eucgr.A01647, Eucgr.A02424, Eucgr.A02779, Eucgr.A02908, Eucgr.B00184, Eucgr.B00186, Eucgr.B00190, Eucgr.B00191, Eucgr.B00192, Eucgr.B00197, Eucgr.B00472, Eucgr.B00474, Eucgr.B00579, Eucgr.B00991, Eucgr.B01005, Eucgr.B01014, Eucgr.B01196, Eucgr.B01199, Eucgr.B01201, Eucgr.B01206, Eucgr.B01207, Eucgr.B01241, Eucgr.B01246,
Eucgr.B01253, Eucgr.B01779, Eucgr.B01897, Eucgr.B01963, Eucgr.B01975, Eucgr.B01978, Eucgr.B01979, Eucgr.B01987, Eucgr.B02667, Eucgr.B03095, Eucgr.B03128, Eucgr.B03133, Eucgr.B03246, Eucgr.B03249, Eucgr.B03254, Eucgr.B03258, Eucgr.B04038, Eucgr.C00492, Eucgr.C00493, Eucgr.C00494, Eucgr.C00666, Eucgr.C01027, Eucgr.C01028, Eucgr.C01169, Eucgr.C01284,
Eucgr.C01285, Eucgr.C03119, Eucgr.C03539, Eucgr.C03547, Eucgr.C03549, Eucgr.C03550, Eucgr.C03552, Eucgr.C03651, Eucgr.C03652, Eucgr.C03654, Eucgr.C03656, Eucgr.C03875, Eucgr.C03881, Eucgr.C04047, Eucgr.C04098, Eucgr.C04101, Eucgr.C04394, Eucgr.D00070, Eucgr.D00085, Eucgr.D00208, Eucgr.D00211, Eucgr.D00766, Eucgr.D01003, Eucgr.D01011, Eucgr.D01053,
Eucgr.D01086, Eucgr.D01089, Eucgr.D01091, Eucgr.D01197, Eucgr.D01328, Eucgr.D01624, Eucgr.D01639, Eucgr.D01880, Eucgr.D02005, Eucgr.D02008, Eucgr.D02172, Eucgr.D02439, Eucgr.D02644, Eucgr.E01107, Eucgr.E01108, Eucgr.E01115, Eucgr.E01119, Eucgr.E01262, Eucgr.E01359, Eucgr.E01361, Eucgr.E01368, Eucgr.E01403, Eucgr.E02079, Eucgr.E02418, Eucgr.E02570,
Eucgr.E02580, Eucgr.E02619, Eucgr.E02883, Eucgr.E03685, Eucgr.E03811, Eucgr.F00138, Eucgr.F00149, Eucgr.F00155, Eucgr.F00173, Eucgr.F00597, Eucgr.F00805, Eucgr.F00880, Eucgr.F00881, Eucgr.F00898, Eucgr.F01396, Eucgr.F01487, Eucgr.F01496, Eucgr.F01549, Eucgr.F01678, Eucgr.F02489, Eucgr.F02650, Eucgr.F02651, Eucgr.F03561, Eucgr.F04157, Eucgr.F04159,
Eucgr.F04243, Eucgr.F04251, Eucgr.F04403, Eucgr.F04404, Eucgr.G00058, Eucgr.G00147, Eucgr.G00570, Eucgr.G00588, Eucgr.G00593, Eucgr.G00841, Eucgr.G00914, Eucgr.G00923, Eucgr.G00930, Eucgr.G01454, Eucgr.G01457, Eucgr.G01489, Eucgr.G01612, Eucgr.G01855, Eucgr.G02660, Eucgr.G03313, Eucgr.G03314, Eucgr.H00256, Eucgr.H00470, Eucgr.H00480, Eucgr.H00483,
Eucgr.H00488, Eucgr.H00491, Eucgr.H01119, Eucgr.H01122, Eucgr.H01125, Eucgr.H01127, Eucgr.H01130, Eucgr.H01131, Eucgr.H01134, Eucgr.H01140, Eucgr.H01143, Eucgr.H01144, Eucgr.H01146, Eucgr.H01375, Eucgr.H01872, Eucgr.H01875, Eucgr.H01878, Eucgr.H01879, Eucgr.H01880, Eucgr.H01882, Eucgr.H01954, Eucgr.H02247, Eucgr.H02251, Eucgr.H02257, Eucgr.H02411,
Eucgr.H03096, Eucgr.H03100, Eucgr.H03119, Eucgr.H03120, Eucgr.H03121, Eucgr.H03124, Eucgr.H03132, Eucgr.H03584, Eucgr.H04373, Eucgr.H04376, Eucgr.H04497, Eucgr.H04562, Eucgr.H04845, Eucgr.H04847, Eucgr.H04849, Eucgr.H04853, Eucgr.H04855, Eucgr.H04857, Eucgr.H04866, Eucgr.H04869, Eucgr.H04870, Eucgr.H04937, Eucgr.H05035, Eucgr.I00272, Eucgr.I00334,
Eucgr.I00337, Eucgr.I00359, Eucgr.I00363, Eucgr.I00386, Eucgr.I00750, Eucgr.I00770, Eucgr.I00772, Eucgr.I00773, Eucgr.I00783, Eucgr.I00797, Eucgr.I01191, Eucgr.I01195, Eucgr.I01203, Eucgr.I01315, Eucgr.I01317, Eucgr.I02420, Eucgr.J00287, Eucgr.J01759, Eucgr.J01831, Eucgr.J02021, Eucgr.J02207, Eucgr.J02292, Eucgr.J03027, Eucgr.J03170, Eucgr.J03171,
Eucgr.K01015, Eucgr.K01819, Eucgr.K01820, Eucgr.K02376, Eucgr.K02382, Eucgr.K02387, Eucgr.K02392, Eucgr.K02624, Eucgr.K02921, Eucgr.K03059, Eucgr.K03277, Eucgr.K03294, Eucgr.K03297, Eucgr.L00053, Eucgr.L00054, Eucgr.L00058, Eucgr.L00621, Eucgr.L00623, Eucgr.L00958, Eucgr.L00968, Eucgr.L00981, Eucgr.L01102, Eucgr.L01103, Eucgr.L01104, Eucgr.L01108,
Eucgr.L01182, Eucgr.L01185, Eucgr.L01186, Eucgr.L01189, Eucgr.L01228, Eucgr.L01277, Eucgr.L01278, Eucgr.L01279, Eucgr.L01309, Eucgr.L01311, Eucgr.L01334, Eucgr.L01372, Eucgr.L01373, Eucgr.L01400, Eucgr.L01401, Eucgr.L01403, Eucgr.L01419, Eucgr.L01541, Eucgr.L01624, Eucgr.L01656, Eucgr.L01765, Eucgr.L01779, Eucgr.L01780, Eucgr.L01790, Eucgr.L01872,
Eucgr.L01876, Eucgr.L01877, Eucgr.L01878, Eucgr.L01974, Eucgr.L02135, Eucgr.L02143, Eucgr.L02217, Eucgr.L02264, Eucgr.L02310, Eucgr.L02323, Eucgr.L02324, Eucgr.L02344, Eucgr.L02518, Eucgr.L02519, Eucgr.L02601, Eucgr.L02641, Eucgr.L02699, Eucgr.L02834, Eucgr.L02835, Eucgr.L02863, Eucgr.L02929, Eucgr.L02951, Eucgr.L03100, Eucgr.L03101, Eucgr.L03110,
Eucgr.L03112, Eucgr.L03130, Eucgr.L03139, Eucgr.L03143, Eucgr.L03148, Eucgr.L03212, Eucgr.L03227, Eucgr.L03322, Eucgr.L03346, Eucgr.L03357, Eucgr.L03358, Eucgr.L03401, Eucgr.L03450, Eucgr.L03497, Eucgr.L03511, Eucgr.L03524, Eucgr.L03661, Eucgr.L03714, LOC104414093, LOC104414095, LOC104414101, LOC104414103, LOC104414140, LOC104414198, LOC104414216,
LOC104414528, LOC104414529, LOC104414531, LOC104414532, LOC104414536, LOC104414538, LOC104414692, LOC104414852, LOC104415368, LOC104415445, LOC104415447, LOC104415448, LOC104415449, LOC104415450, LOC104415451, LOC104415452, LOC104415454, LOC104415456, LOC104415560, LOC104415561, LOC104415562, LOC104415563, LOC104415564, LOC104415684, LOC104415825,
LOC104415853, LOC104415859, LOC104415870, LOC104415976, LOC104416103, LOC104416107, LOC104416142, LOC104416245, LOC104416425, LOC104416426, LOC104416433, LOC104416434, LOC104416725, LOC104416879, LOC104416881, LOC104416886, LOC104416940, LOC104417049, LOC104417238, LOC104417239, LOC104417247, LOC104417249, LOC104417408, LOC104417490, LOC104417541,
LOC104417552, LOC104417561, LOC104417570, LOC104417581, LOC104417592, LOC104417598, LOC104417599, LOC104417609, LOC104417758, LOC104417763, LOC104417816, LOC104417820, LOC104417826, LOC104417833, LOC104417835, LOC104417836, LOC104417845, LOC104418207, LOC104418211, LOC104418224, LOC104418225, LOC104418239, LOC104418286, LOC104418344, LOC104418345,
LOC104418346, LOC104418347, LOC104418350, LOC104418479, LOC104418480, LOC104418489, LOC104418491, LOC104418539, LOC104418615, LOC104418616, LOC104418771, LOC104418772, LOC104418774, LOC104418776, LOC104418778, LOC104418781, LOC104418783, LOC104418788, LOC104418791, LOC104418998, LOC104419143, LOC104419198, LOC104419269, LOC104419271, LOC104419560,
LOC104419570, LOC104419587, LOC104419683, LOC104419709, LOC104419723, LOC104419724, LOC104419963, LOC104420015, LOC104420047, LOC104420177, LOC104420178, LOC104420179, LOC104420200, LOC104420220, LOC104420222, LOC104420223, LOC104420348, LOC104420373, LOC104420602, LOC104420630, LOC104420933, LOC104420952, LOC104421014, LOC104421034, LOC104421363,
LOC104421402, LOC104421412, LOC104421521, LOC104421623, LOC104421624, LOC104422105, LOC104422125, LOC104422164, LOC104422176, LOC104422200, LOC104422320, LOC104422321, LOC104422326, LOC104422348, LOC104422464, LOC104422465, LOC104422469, LOC104422470, LOC104422471, LOC104422473, LOC104422606, LOC104422607, LOC104422622, LOC104422659, LOC104422980,
LOC104423138, LOC104423139, LOC104423140, LOC104423292, LOC104423299, LOC104423407, LOC104423475, LOC104423496, LOC104423534, LOC104423653, LOC104423680, LOC104423682, LOC104423768, LOC104423769, LOC104423780, LOC104423808, LOC104423848, LOC104423851, LOC104423920, LOC104423928, LOC104424343, LOC104424425, LOC104424426, LOC104424756, LOC104424757,
LOC104425136, LOC104425221, LOC104425230, LOC104425244, LOC104425267, LOC104425340, LOC104425358, LOC104425477, LOC104425523, LOC104425538, LOC104425579, LOC104425675, LOC104425704, LOC104425705, LOC104425777, LOC104425778, LOC104425888, LOC104425925, LOC104426333, LOC104426334, LOC104426402, LOC104426403, LOC104426431, LOC104426434, LOC104426583,
LOC104426584, LOC104426586, LOC104426587, LOC104426589, LOC104426592, LOC104426606, LOC104426746, LOC104426976, LOC104426977, LOC104427151, LOC104427501, LOC104427513, LOC104427523, LOC104427577, LOC104427610, LOC104427637, LOC104427648, LOC104427676, LOC104427769, LOC104427823, LOC104427845, LOC104427932, LOC104428042, LOC104428043, LOC104428346,
LOC104428673, LOC104428805, LOC104428809, LOC104429026, LOC104429027, LOC104429040, LOC104429041, LOC104429194, LOC104429201, LOC104429203, LOC104429298, LOC104429416, LOC104429452, LOC104429532, LOC104429569, LOC104429583, LOC104430061, LOC104430067, LOC104430084, LOC104430264, LOC104430331, LOC104430382, LOC104430471, LOC104430711, LOC104430918,
LOC104431058, LOC104431254, LOC104431256, LOC104431266, LOC104431453, LOC104431495, LOC104432235, LOC104432636, LOC104432689, LOC104432774, LOC104432809, LOC104432931, LOC104432997, LOC104432998, LOC104432999, LOC104433000, LOC104433002, LOC104433003, LOC104433005, LOC104433061, LOC104433063, LOC104433095, LOC104433096, LOC104433097, LOC104433098,
LOC104433346, LOC104433361, LOC104433362, LOC104433363, LOC104433364, LOC104433476, LOC104433477, LOC104433478, LOC104433479, LOC104433481, LOC104433484, LOC104433486, LOC104433510, LOC104433513, LOC104433749, LOC104433751, LOC104433764, LOC104433765, LOC104433835, LOC104433837, LOC104433839, LOC104433921, LOC104434119, LOC104434237, LOC104434240,
LOC104434241, LOC104434242, LOC104434244, LOC104434245, LOC104434317, LOC104434401, LOC104434403, LOC104434459, LOC104434460, LOC104434461, LOC104434523, LOC104434698, LOC104434699, LOC104434729, LOC104434818, LOC104434829, LOC104435143, LOC104435289, LOC104435389, LOC104435393, LOC104435513, LOC104435586, LOC104435613, LOC104435615, LOC104435671,
LOC104435880, LOC104435887, LOC104436071, LOC104436072, LOC104436075, LOC104436179, LOC104436561, LOC104436564, LOC104436572, LOC104436632, LOC104436644, LOC104436663, LOC104436679, LOC104436684, LOC104436685, LOC104437054, LOC104437056, LOC104437139, LOC104437292, LOC104437293, LOC104437649, LOC104437906, LOC104438292, LOC104438445, LOC104438479,
LOC104438829, LOC104438850, LOC104438881, LOC104438885, LOC104439066, LOC104439070, LOC104439177, LOC104439206, LOC104440230, LOC104440319, LOC104440457, LOC104440474, LOC104440577, LOC104440642, LOC104440643, LOC104440644, LOC104440645, LOC104440647, LOC104440648, LOC104440649, LOC104440705, LOC104440722, LOC104440723, LOC104440724, LOC104440725,
LOC104440726, LOC104440727, LOC104440728, LOC104440729, LOC104440882, LOC104440884, LOC104441063, LOC104441215, LOC104441217, LOC104441218, LOC104441237, LOC104441274, LOC104441284, LOC104441310, LOC104441338, LOC104441339, LOC104441343, LOC104441345, LOC104441350, LOC104441388, LOC104441407, LOC104441418, LOC104441570, LOC104441572, LOC104441573,
LOC104441574, LOC104441575, LOC104441576, LOC104441577, LOC104441584, LOC104441586, LOC104441612, LOC104441776, LOC104441795, LOC104441798, LOC104441830, LOC104441833, LOC104441834, LOC104441835, LOC104441865, LOC104441866, LOC104441867, LOC104441868, LOC104441988, LOC104441992, LOC104442001, LOC104442072, LOC104442073, LOC104442074, LOC104442075,
LOC104442076, LOC104442078, LOC104442079, LOC104442080, LOC104442081, LOC104442097, LOC104442292, LOC104442455, LOC104442457, LOC104442458, LOC104442463, LOC104442464, LOC104442510, LOC104442607, LOC104442720, LOC104442811, LOC104442826, LOC104442828, LOC104442865, LOC104443156, LOC104443188, LOC104443208, LOC104443254, LOC104443255, LOC104443256,
LOC104443269, LOC104443316, LOC104443335, LOC104443349, LOC104443605, LOC104443606, LOC104443607, LOC104443610, LOC104443611, LOC104443612, LOC104443614, LOC104443665, LOC104443716, LOC104443723, LOC104443773, LOC104443779, LOC104443790, LOC104443819, LOC104444152, LOC104444153, LOC104444157, LOC104444159, LOC104444160, LOC104444180, LOC104444249,
LOC104444250, LOC104444251, LOC104444254, LOC104444260, LOC104444281, LOC104444282, LOC104444283, LOC104444312, LOC104444313, LOC104444316, LOC104444333, LOC104444335, LOC104444484, LOC104444492, LOC104444737, LOC104444782, LOC104444789, LOC104444798, LOC104444963, LOC104445080, LOC104445082, LOC104445085, LOC104445087, LOC104445088, LOC104445089,
LOC104445090, LOC104445091, LOC104445094, LOC104445095, LOC104445097, LOC104445098, LOC104445100, LOC104445506, LOC104445508, LOC104445512, LOC104445513, LOC104445559, LOC104445560, LOC104445562, LOC104445566, LOC104445574, LOC104445642, LOC104445768, LOC104445774, LOC104445793, LOC104445949, LOC104446098, LOC104446268, LOC104446272, LOC104446394,
LOC104446519, LOC104446813, LOC104446985, LOC104447352, LOC104447438, LOC104447443, LOC104447509, LOC104447564, LOC104447583, LOC104447594, LOC104447678, LOC104447700, LOC104447701, LOC104447832, LOC104447833, LOC104447834, LOC104447836, LOC104447837, LOC104447841, LOC104447842, LOC104447843, LOC104447844, LOC104447845, LOC104447846, LOC104447847,
LOC104447857, LOC104447861, LOC104448076, LOC104448077, LOC104448618, LOC104448621, LOC104448622, LOC104448623, LOC104448624, LOC104448625, LOC104448629, LOC104448666, LOC104448693, LOC104448694, LOC104448695, LOC104448738, LOC104448740, LOC104448742, LOC104448770, LOC104448779, LOC104448860, LOC104448863, LOC104448865, LOC104448866, LOC104448897,
LOC104448955, LOC104449136, LOC104449137, LOC104449140, LOC104449158, LOC104449340, LOC104449369, LOC104449370, LOC104449405, LOC104449406, LOC104449422, LOC104449425, LOC104449482, LOC104449544, LOC104449545, LOC104449546, LOC104449548, LOC104449549, LOC104449550, LOC104449552, LOC104449553, LOC104449554, LOC104449570, LOC104449757, LOC104449771,
LOC104449805, LOC104449846, LOC104449863, LOC104449991, LOC104450000, LOC104450035, LOC104450301, LOC104450538, LOC104450595, LOC104450596, LOC104450682, LOC104450753, LOC104450761, LOC104450803, LOC104450804, LOC104450805, LOC104450806, LOC104450868, LOC104450981, LOC104450982, LOC104451124, LOC104451346, LOC104451355, LOC104451597, LOC104451598,
LOC104451604, LOC104451629, LOC104451631, LOC104451633, LOC104451636, LOC104451778, LOC104451784, LOC104451878, LOC104451879, LOC104451880, LOC104451881, LOC104452290, LOC104452326, LOC104452449, LOC104452697, LOC104452711, LOC104452714, LOC104452716, LOC104452718, LOC104452797, LOC104452800, LOC104452881, LOC104452882, LOC104452897, LOC104452898,
LOC104452899, LOC104453005, LOC104453126, LOC104453204, LOC104453205, LOC104453341, LOC104453342, LOC104453584, LOC104453727, LOC104453744, LOC104453919, LOC104453991, LOC104454071, LOC104454072, LOC104454319, LOC104454323, LOC104454399, LOC104454426, LOC104454484, LOC104454596, LOC104454597, LOC104454599, LOC104454603, LOC104454604, LOC104454718,
LOC104454753, LOC104454845, LOC104455007, LOC104455143, LOC104455537, LOC104455538, LOC104455812, LOC104455979, LOC104456113, LOC104456169, LOC104456174, LOC104456233, LOC104456311, LOC104456312, LOC104456313, LOC104456316, LOC104456317, LOC104456321, LOC104456324, LOC104456327, LOC104456386, LOC104456387, LOC104456388, LOC104456390, LOC104456391,
LOC104456477, LOC104456483, LOC104456514, LOC104456517, LOC104456519, LOC104456765, LOC104456770, LOC104456774, LOC104456777, LOC104456779, LOC104457194, LOC104457199, LOC104457200, LOC104457201, LOC104457207, LOC104457239, LOC104457240, LOC104457241, LOC104457244, LOC104457247, LOC104457259, LOC104457272, LOC104457366, LOC104457368, LOC108953987,
LOC108955357, LOC108956019, LOC108956284, LOC108956285, LOC108956873, LOC108957455, LOC108959196, LOC108960904, LOC120286558, LOC120292619, LOC120293507, LOC120294162

Enzyme classification > EC_2 transferases (1563):
Eucgr.A00090, Eucgr.A00246, Eucgr.A00278, Eucgr.A00554, Eucgr.A00737, Eucgr.A00893, Eucgr.A00917, Eucgr.A00930, Eucgr.A00943, Eucgr.A01334, Eucgr.A01345, Eucgr.A01349, Eucgr.A01394, Eucgr.A01482, Eucgr.A01595, Eucgr.A01864, Eucgr.A01875, Eucgr.A01880, Eucgr.A01935, Eucgr.A01944, Eucgr.A01946, Eucgr.A02050, Eucgr.A02055, Eucgr.A02060, Eucgr.A02271,
Eucgr.A02283, Eucgr.A02699, Eucgr.A02712, Eucgr.B00236, Eucgr.B00237, Eucgr.B00411, Eucgr.B00561, Eucgr.B00652, Eucgr.B00752, Eucgr.B00766, Eucgr.B00775, Eucgr.B00781, Eucgr.B00790, Eucgr.B00791, Eucgr.B00793, Eucgr.B00801, Eucgr.B00809, Eucgr.B00810, Eucgr.B00814, Eucgr.B00832, Eucgr.B00917, Eucgr.B01045, Eucgr.B01047, Eucgr.B01434, Eucgr.B02605,
Eucgr.B02606, Eucgr.B02685, Eucgr.B02828, Eucgr.B02830, Eucgr.B02831, Eucgr.B02835, Eucgr.B02839, Eucgr.B02846, Eucgr.B02847, Eucgr.B02979, Eucgr.B02984, Eucgr.B02986, Eucgr.B02996, Eucgr.B03221, Eucgr.B03226, Eucgr.B03650, Eucgr.B03741, Eucgr.C00048, Eucgr.C00177, Eucgr.C00179, Eucgr.C00264, Eucgr.C00387, Eucgr.C00389, Eucgr.C00390, Eucgr.C00565,
Eucgr.C00711, Eucgr.C00717, Eucgr.C00854, Eucgr.C00856, Eucgr.C00861, Eucgr.C00863, Eucgr.C00966, Eucgr.C00970, Eucgr.C01081, Eucgr.C01183, Eucgr.C01475, Eucgr.C01503, Eucgr.C01522, Eucgr.C01539, Eucgr.C01543, Eucgr.C01547, Eucgr.C01565, Eucgr.C01757, Eucgr.C01822, Eucgr.C01824, Eucgr.C01826, Eucgr.C01901, Eucgr.C01932, Eucgr.C01951, Eucgr.C01953,
Eucgr.C01959, Eucgr.C01964, Eucgr.C01969, Eucgr.C02083, Eucgr.C02364, Eucgr.C02379, Eucgr.C02382, Eucgr.C02399, Eucgr.C02489, Eucgr.C02543, Eucgr.C02547, Eucgr.C02550, Eucgr.C02809, Eucgr.C03007, Eucgr.C03088, Eucgr.C03121, Eucgr.C03136, Eucgr.C03285, Eucgr.C03360, Eucgr.C03667, Eucgr.C03670, Eucgr.C03671, Eucgr.C03675, Eucgr.C03677, Eucgr.C03678,
Eucgr.C03679, Eucgr.C03684, Eucgr.C03686, Eucgr.C03737, Eucgr.C03740, Eucgr.C03748, Eucgr.C03754, Eucgr.C03755, Eucgr.C03758, Eucgr.C03825, Eucgr.C03826, Eucgr.C03832, Eucgr.C03835, Eucgr.C03837, Eucgr.C03925, Eucgr.C03926, Eucgr.C03932, Eucgr.C03938, Eucgr.C03939, Eucgr.C03942, Eucgr.C04326, Eucgr.C04328, Eucgr.C04329, Eucgr.C04344, Eucgr.C04345,
Eucgr.C04351, Eucgr.C04352, Eucgr.C04356, Eucgr.C04358, Eucgr.C04367, Eucgr.C04369, Eucgr.D00139, Eucgr.D00441, Eucgr.D00453, Eucgr.D00456, Eucgr.D00464, Eucgr.D00567, Eucgr.D00791, Eucgr.D00797, Eucgr.D00821, Eucgr.D00828, Eucgr.D00834, Eucgr.D00838, Eucgr.D00846, Eucgr.D00890, Eucgr.D00897, Eucgr.D00899, Eucgr.D00901, Eucgr.D00903, Eucgr.D00905,
Eucgr.D00913, Eucgr.D00914, Eucgr.D00915, Eucgr.D00919, Eucgr.D00922, Eucgr.D01378, Eucgr.D01509, Eucgr.D01551, Eucgr.D01557, Eucgr.D01637, Eucgr.D02001, Eucgr.D02297, Eucgr.D02300, Eucgr.D02354, Eucgr.E00156, Eucgr.E00362, Eucgr.E00507, Eucgr.E00589, Eucgr.E00590, Eucgr.E00591, Eucgr.E00604, Eucgr.E00606, Eucgr.E00610, Eucgr.E00616, Eucgr.E01563,
Eucgr.E01564, Eucgr.E01789, Eucgr.E01822, Eucgr.E01830, Eucgr.E02032, Eucgr.E02371, Eucgr.E02438, Eucgr.E02440, Eucgr.E02443, Eucgr.E02445, Eucgr.E02447, Eucgr.E02635, Eucgr.E02637, Eucgr.E02638, Eucgr.E02701, Eucgr.E02977, Eucgr.E02978, Eucgr.E02984, Eucgr.E02992, Eucgr.E02999, Eucgr.E03008, Eucgr.E03013, Eucgr.E03019, Eucgr.E03027, Eucgr.E03044,
Eucgr.E03045, Eucgr.E03122, Eucgr.E03143, Eucgr.E03146, Eucgr.E03210, Eucgr.E03300, Eucgr.E03339, Eucgr.E03341, Eucgr.E03457, Eucgr.E03542, Eucgr.E03547, Eucgr.E03580, Eucgr.E03634, Eucgr.E03655, Eucgr.E03660, Eucgr.E03664, Eucgr.E03666, Eucgr.E03719, Eucgr.E03726, Eucgr.E03731, Eucgr.E03732, Eucgr.E03739, Eucgr.E03740, Eucgr.E03757, Eucgr.E03767,
Eucgr.E03786, Eucgr.E03787, Eucgr.E03789, Eucgr.E03792, Eucgr.E03877, Eucgr.E03933, Eucgr.E04125, Eucgr.E04128, Eucgr.E04130, Eucgr.E04150, Eucgr.E04169, Eucgr.E04171, Eucgr.E04175, Eucgr.E04179, Eucgr.E04180, Eucgr.E04193, Eucgr.E04305, Eucgr.E04372, Eucgr.F00167, Eucgr.F00196, Eucgr.F00197, Eucgr.F00338, Eucgr.F00339, Eucgr.F00340, Eucgr.F00342,
Eucgr.F00346, Eucgr.F00348, Eucgr.F00349, Eucgr.F00350, Eucgr.F00351, Eucgr.F00352, Eucgr.F00355, Eucgr.F00432, Eucgr.F00618, Eucgr.F00842, Eucgr.F00858, Eucgr.F00868, Eucgr.F00871, Eucgr.F00961, Eucgr.F01015, Eucgr.F01027, Eucgr.F01034, Eucgr.F01035, Eucgr.F01047, Eucgr.F01055, Eucgr.F01341, Eucgr.F01349, Eucgr.F01352, Eucgr.F01760, Eucgr.F01762,
Eucgr.F01796, Eucgr.F01843, Eucgr.F01923, Eucgr.F02094, Eucgr.F02096, Eucgr.F02097, Eucgr.F02099, Eucgr.F02103, Eucgr.F02118, Eucgr.F02290, Eucgr.F02294, Eucgr.F02341, Eucgr.F02410, Eucgr.F02415, Eucgr.F02421, Eucgr.F02510, Eucgr.F02512, Eucgr.F02601, Eucgr.F02643, Eucgr.F02764, Eucgr.F02803, Eucgr.F02807, Eucgr.F03111, Eucgr.F03373, Eucgr.F03377,
Eucgr.F04081, Eucgr.F04082, Eucgr.F04084, Eucgr.F04200, Eucgr.F04299, Eucgr.F04371, Eucgr.F04393, Eucgr.F04396, Eucgr.F04437, Eucgr.G00020, Eucgr.G00088, Eucgr.G00161, Eucgr.G00190, Eucgr.G00469, Eucgr.G00511, Eucgr.G00600, Eucgr.G00623, Eucgr.G00630, Eucgr.G00631, Eucgr.G00632, Eucgr.G00672, Eucgr.G00758, Eucgr.G00764, Eucgr.G00822, Eucgr.G00900,
Eucgr.G00918, Eucgr.G00924, Eucgr.G00928, Eucgr.G00931, Eucgr.G00944, Eucgr.G01149, Eucgr.G01167, Eucgr.G01169, Eucgr.G01178, Eucgr.G01180, Eucgr.G01343, Eucgr.G01344, Eucgr.G01424, Eucgr.G01520, Eucgr.G01521, Eucgr.G01524, Eucgr.G01632, Eucgr.G01634, Eucgr.G01635, Eucgr.G01898, Eucgr.G01930, Eucgr.G02217, Eucgr.G02254, Eucgr.G02262, Eucgr.G02273,
Eucgr.G02274, Eucgr.G02282, Eucgr.G02287, Eucgr.G02289, Eucgr.G02294, Eucgr.G02300, Eucgr.G02474, Eucgr.G02930, Eucgr.G02984, Eucgr.G02985, Eucgr.G03012, Eucgr.G03050, Eucgr.G03130, Eucgr.H00007, Eucgr.H00061, Eucgr.H00270, Eucgr.H00348, Eucgr.H00349, Eucgr.H00350, Eucgr.H00354, Eucgr.H00356, Eucgr.H00362, Eucgr.H00418, Eucgr.H00425, Eucgr.H00502,
Eucgr.H00660, Eucgr.H00695, Eucgr.H00698, Eucgr.H01242, Eucgr.H01245, Eucgr.H01366, Eucgr.H01549, Eucgr.H01554, Eucgr.H01556, Eucgr.H01559, Eucgr.H01563, Eucgr.H01570, Eucgr.H01574, Eucgr.H01576, Eucgr.H01578, Eucgr.H01579, Eucgr.H01582, Eucgr.H01646, Eucgr.H01867, Eucgr.H02301, Eucgr.H02417, Eucgr.H02419, Eucgr.H02446, Eucgr.H02483, Eucgr.H02535,
Eucgr.H02618, Eucgr.H02639, Eucgr.H02730, Eucgr.H02732, Eucgr.H02918, Eucgr.H03086, Eucgr.H03333, Eucgr.H03334, Eucgr.H03344, Eucgr.H03465, Eucgr.H03801, Eucgr.H03818, Eucgr.H03922, Eucgr.H04149, Eucgr.H04243, Eucgr.H04246, Eucgr.H04299, Eucgr.H04300, Eucgr.H04683, Eucgr.H04760, Eucgr.H04762, Eucgr.H04803, Eucgr.H04919, Eucgr.H04921, Eucgr.H04922,
Eucgr.H04927, Eucgr.H05031, Eucgr.H05050, Eucgr.H05095, Eucgr.I00181, Eucgr.I00453, Eucgr.I00477, Eucgr.I00485, Eucgr.I00492, Eucgr.I00584, Eucgr.I00686, Eucgr.I00762, Eucgr.I00775, Eucgr.I01121, Eucgr.I01122, Eucgr.I01123, Eucgr.I01932, Eucgr.I02251, Eucgr.I02256, Eucgr.I02651, Eucgr.I02654, Eucgr.I02810, Eucgr.J00077, Eucgr.J00078, Eucgr.J00704,
Eucgr.J00971, Eucgr.J01006, Eucgr.J01007, Eucgr.J01869, Eucgr.J01873, Eucgr.J01874, Eucgr.J01875, Eucgr.J01968, Eucgr.J01984, Eucgr.J02379, Eucgr.J02466, Eucgr.J02545, Eucgr.J02661, Eucgr.J02672, Eucgr.J02674, Eucgr.J02684, Eucgr.J02706, Eucgr.J02712, Eucgr.J02713, Eucgr.J02813, Eucgr.J02863, Eucgr.J02894, Eucgr.J02898, Eucgr.J02902, Eucgr.J02904
